Hormone signaling - Drosophila ananassae
KEGG pathway dan04081
Organism: Drosophila ananassae (Eukaryotes > Animals > Insects > Diptera)
Genes are placed on KEGG's reference pathway by orthology. The organism may not use every step.
Class: Environmental Information Processing > Signaling molecules and interaction

[Interactions and regulation (reference wiring, genes placed by orthology)]
* Galphaq/Gbeta13F/Gbeta5 activates norpA/Plc21C.
* Urodilatin activates 6495579 [NPR1]/6499268 [NPR1].
* 6495579 [NPR1]/6499268 [NPR1] activates 3',5'-Cyclic GMP.
* 3',5'-Cyclic GMP activates for/Pkg21D/6498550 [PRKG1].
* Dh44-R2/Dh44-R1 activates Galphaq/Gbeta13F/Gbeta5, Galphai group (Galphai, Galphao, Gbeta13F, Gbeta5) and Galphas/Gbeta13F/Gbeta5.
* Galphas/Gbeta13F/Gbeta5 activates rut group (rut, Adcy2, Ac3, Adcy8, Ac13E).
* rut group activates 3',5'-Cyclic AMP.
* 3',5'-Cyclic AMP activates Pka-C1/Pka-C2.
* Galphai group inhibits rut group.
* Dopamine activates Dop1R1.
* Dop1R1 activates Galphas/Gbeta13F/Gbeta5.
* Dop1R1 activates Galphaq/Gbeta13F/Gbeta5.
* Galphai group activates Nos.
* 3',5'-Cyclic AMP activates Epac.
* CCKLR-17D1 activates Galphaq/Gbeta13F/Gbeta5 and cta/Gbeta13F/Gbeta5.
* cta/Gbeta13F/Gbeta5 activates Rho1.
* Mad activates Med.
* Src64B activates Pi3K92E.

[Genes]
* Galphaq (6496240): G protein alpha q subunit isoform X1 [K04634]
* Gbeta13F (6503209): guanine nucleotide-binding protein subunit beta-1 [K04536]
* Gbeta5 (6503665): guanine nucleotide-binding protein subunit beta-5 [K04539]
* norpA (6502215): 1-phosphatidylinositol 4,5-bisphosphate phosphodiesterase isoform X1 [K05858; EC 3.1.4.11]
* Plc21C (6503337): 1-phosphatidylinositol 4,5-bisphosphate phosphodiesterase classes I and II isoform X1 [K05858; EC 3.1.4.11]
* Galphas (6495724): guanine nucleotide-binding protein G(s) subunit alpha isoform X2 [K04632]
* rut (6504270): Ca(2+)/calmodulin-responsive adenylate cyclase isoform X9 [K08041; EC 4.6.1.1]
* Adcy2 (6506248): adenylate cyclase type 2 isoform X2 [K08042; EC 4.6.1.1]
* Ac3 (6498294): adenylate cyclase type 3 isoform X1 [K08043; EC 4.6.1.1]
* Adcy8 (6493061): adenylyl cyclase 78C isoform X1 [K08048; EC 4.6.1.1]
* Ac13E (6504918): adenylate cyclase type 9 isoform X2 [K08049; EC 4.6.1.1]
* Pka-C1 (6504562): cAMP-dependent protein kinase catalytic subunit 1 [K04345; EC 2.7.11.11]
* Pka-C2 (6505956): cAMP-dependent protein kinase catalytic subunit 2 isoform X2 [K04345; EC 2.7.11.11]
* Galphai (6493746): G protein alpha i subunit [K04630]
* Galphao (6496601): G protein alpha o subunit isoform X2 [K04534]
* Dh44-R2 (6495367): diuretic hormone receptor isoform X3 [K04578]
* Dh44-R1 (6496342): diuretic hormone receptor [K04578]
* Epac (6496625): rap guanine nucleotide exchange factor 4 isoform X2 [K04351]
* kar (6500658): monocarboxylate transporter 10 isoform X1 [K08187]
* Src64B (6507355): tyrosine-protein kinase Src64B [K05704; EC 2.7.10.2]
* 6495579: atrial natriuretic peptide receptor 1 [K12323; EC 4.6.1.2]
* 6499268: atrial natriuretic peptide receptor 1 isoform X2 [K12323; EC 4.6.1.2]
* for (6497481): cGMP-dependent protein kinase, isozyme 2 forms cD4/T1/T3A/T3B isoform X1 [K07376; EC 2.7.11.12]
* Pkg21D (6497690): cGMP-dependent protein kinase, isozyme 1 [K07376; EC 2.7.11.12]
* 6498550: cGMP-dependent protein kinase 1 isoform X1 [K07376; EC 2.7.11.12]
* Dop1R1 (6501549): dopamine receptor 1 [K04144]
* Nos (6496893): nitric oxide synthase [K13240; EC 1.14.13.39]
* Pi3K92E (6501103): phosphatidylinositol 4,5-bisphosphate 3-kinase catalytic subunit delta isoform [K00922; EC 2.7.1.153]
* cta (6498720): guanine nucleotide-binding protein subunit alpha homolog [K04346]
* Rho1 (6494154): ras-like GTP-binding protein Rho1 isoform X2 [K04513]
* CCKLR-17D1 (6501987): gastrin/cholecystokinin type B receptor [K04194]
* sax (6496473): activin receptor type-1 isoform X2 [K04675; EC 2.7.11.30]
* tkv (6498327): bone morphogenetic protein receptor type-1B isoform X1 [K13578; EC 2.7.11.30]
* Mad (6503279): protein mothers against dpp isoform X1 [K04676]
* Med (6505622): mothers against decapentaplegic homolog 4 isoform X1 [K04501]
* AdipoR (6498944): adiponectin receptor protein isoform X2 [K07297]
* Lkb1 (6500393): serine/threonine-protein kinase stk11 isoform X1 [K07298; EC 2.7.11.1]
